Phytohormone action > gibberellin > biosynthesis
Helianthus annuus, MapMan bin assignment (PLAZA 5.0)

Identifier: 11.6.1
Parent bin: Phytohormone action > gibberellin
Child terms with annotated genes: Phytohormone action > gibberellin > biosynthesis > ent-copalyl diphosphate synthase (6); Phytohormone action > gibberellin > biosynthesis > ent-kaurene synthase (4); Phytohormone action > gibberellin > biosynthesis > ent-kaurene oxidase (1); Phytohormone action > gibberellin > biosynthesis > ent-kaurenoic acid oxidase (5); Phytohormone action > gibberellin > biosynthesis > gibberellin 20-oxidase (14); Phytohormone action > gibberellin > biosynthesis > gibberellin 3-oxidase (7)

Phytohormone action > gibberellin > biosynthesis > ent-copalyl diphosphate synthase (6):
- HanXRQChr01g0013801
- HanXRQChr02g0044041
- HanXRQChr03g0061811
- HanXRQChr10g0282621
- HanXRQChr15g0466721
- HanXRQChr17g0563951

Phytohormone action > gibberellin > biosynthesis > ent-kaurene synthase (4):
- HanXRQChr03g0061831
- HanXRQChr16g0523991
- HanXRQChr16g0524381
- HanXRQChr16g0524411

Phytohormone action > gibberellin > biosynthesis > ent-kaurene oxidase (1):
- HanXRQChr17g0559851

Phytohormone action > gibberellin > biosynthesis > ent-kaurenoic acid oxidase (5):
- HanXRQChr09g0268311
- HanXRQChr13g0416921
- HanXRQChr13g0416911
- HanXRQChr09g0268801
- HanXRQChr09g0268821

Phytohormone action > gibberellin > biosynthesis > gibberellin 20-oxidase (14):
- HanXRQChr04g0104211
- HanXRQChr04g0105101
- HanXRQChr04g0122111
- HanXRQChr07g0193431
- HanXRQChr14g0435781
- HanXRQChr15g0484571
- HanXRQChr15g0485291
- HanXRQChr15g0485301
- HanXRQChr15g0486241
- HanXRQChr16g0523501
- HanXRQChr17g0543281
- HanXRQChr17g0543291
- HanXRQChr17g0543301
- HanXRQChr17g0560681

Phytohormone action > gibberellin > biosynthesis > gibberellin 3-oxidase (7):
- HanXRQChr05g0149541
- HanXRQChr12g0357881
- HanXRQChr02g0032601
- HanXRQChr10g0302141
- HanXRQChr11g0352311
- HanXRQChr12g0357741
- HanXRQChr12g0357891
